IMP biosynthesis via salvage pathway in Geoalkalibacter subterraneus

Class: Purine metabolism. Proteins placed by automatic annotation (unreviewed entries).

Sub-pathway: IMP from hypoxanthine
Step 1 of 1: hypoxanthine phosphoribosyltransferase (EC 2.4.2.8). Genes: GSUB_11660 (A0A0B5FSG4)
  IMP + diphosphate = hypoxanthine + 5-phospho-alpha-D-ribose 1-diphosphate [RHEA:17973]
  GMP + diphosphate = guanine + 5-phospho-alpha-D-ribose 1-diphosphate [RHEA:25424]
